Organism: Cucumis sativus
Source: PlantRegMap
Method: promoter scan with the factor's binding motif, no further support

Genes with the motif in their promoter (233):
Cucsa.001320, Cucsa.009570, Cucsa.011920, Cucsa.012770, Cucsa.012920, Cucsa.013930, Cucsa.014010, Cucsa.014700, Cucsa.017540, Cucsa.018200, Cucsa.018330, Cucsa.021410, Cucsa.024520, Cucsa.027630, Cucsa.027670, Cucsa.031420, Cucsa.031430, Cucsa.031860, Cucsa.032400, Cucsa.040340, Cucsa.041720, Cucsa.041790, Cucsa.043430, Cucsa.044410, Cucsa.044660,
Cucsa.046290, Cucsa.046960, Cucsa.048300, Cucsa.049890, Cucsa.051240, Cucsa.054200, Cucsa.058940, Cucsa.058950, Cucsa.061620, Cucsa.062530, Cucsa.075670, Cucsa.075700, Cucsa.076040, Cucsa.076270, Cucsa.076960, Cucsa.084930, Cucsa.085870, Cucsa.086280, Cucsa.087470, Cucsa.087750, Cucsa.088220, Cucsa.088350, Cucsa.088920, Cucsa.089150, Cucsa.089550,
Cucsa.091710, Cucsa.094780, Cucsa.094790, Cucsa.095160, Cucsa.095830, Cucsa.096650, Cucsa.097860, Cucsa.100220, Cucsa.100310, Cucsa.102040, Cucsa.102320, Cucsa.103560, Cucsa.105300, Cucsa.107660, Cucsa.107900, Cucsa.108470, Cucsa.111300, Cucsa.111570, Cucsa.112500, Cucsa.112570, Cucsa.114330, Cucsa.114690, Cucsa.116230, Cucsa.116260, Cucsa.116290,
Cucsa.116390, Cucsa.116790, Cucsa.122120, Cucsa.122440, Cucsa.124170, Cucsa.125550, Cucsa.126190, Cucsa.126700, Cucsa.127380, Cucsa.129770, Cucsa.130040, Cucsa.130430, Cucsa.130700, Cucsa.132180, Cucsa.136200, Cucsa.137620, Cucsa.141940, Cucsa.142090, Cucsa.143800, Cucsa.144210, Cucsa.145050, Cucsa.148280, Cucsa.149260, Cucsa.149780, Cucsa.150020,
Cucsa.150160, Cucsa.158680, Cucsa.159920, Cucsa.160850, Cucsa.162610, Cucsa.163770, Cucsa.164990, Cucsa.165280, Cucsa.165990, Cucsa.167190, Cucsa.169000, Cucsa.169420, Cucsa.169440, Cucsa.175810, Cucsa.177620, Cucsa.181910, Cucsa.183370, Cucsa.184450, Cucsa.184520, Cucsa.186210, Cucsa.192260, Cucsa.193980, Cucsa.194130, Cucsa.195070, Cucsa.196610,
Cucsa.198750, Cucsa.198780, Cucsa.202220, Cucsa.205050, Cucsa.205440, Cucsa.212390.2, Cucsa.217740, Cucsa.219090, Cucsa.219990, Cucsa.220000, Cucsa.220100, Cucsa.224870, Cucsa.226920, Cucsa.230730, Cucsa.231840, Cucsa.231890, Cucsa.234330, Cucsa.235680, Cucsa.236440, Cucsa.236900, Cucsa.239780, Cucsa.241230, Cucsa.253120, Cucsa.253730, Cucsa.254130,
Cucsa.254460, Cucsa.254740, Cucsa.254850, Cucsa.254920, Cucsa.256370, Cucsa.258700, Cucsa.258850, Cucsa.260120, Cucsa.263440, Cucsa.263480, Cucsa.263490, Cucsa.271970, Cucsa.272170, Cucsa.273010, Cucsa.276300, Cucsa.280280, Cucsa.280380, Cucsa.281170, Cucsa.283600, Cucsa.283670, Cucsa.285000, Cucsa.285110, Cucsa.286070, Cucsa.299410, Cucsa.303170,
Cucsa.303630, Cucsa.303720, Cucsa.305400, Cucsa.306230, Cucsa.307320, Cucsa.307340, Cucsa.309440, Cucsa.310500, Cucsa.312700, Cucsa.313510, Cucsa.317610, Cucsa.320560, Cucsa.320960, Cucsa.323010, Cucsa.324210, Cucsa.326170, Cucsa.328440, Cucsa.332000, Cucsa.333860, Cucsa.336860, Cucsa.338760, Cucsa.338870, Cucsa.339740, Cucsa.339910, Cucsa.340400,
Cucsa.341050, Cucsa.341280, Cucsa.350890, Cucsa.350970, Cucsa.350980, Cucsa.353530, Cucsa.356890, Cucsa.359890, Cucsa.362820, Cucsa.363620, Cucsa.364170, Cucsa.365490, Cucsa.365880, Cucsa.369500, Cucsa.372550, Cucsa.373310, Cucsa.374720, Cucsa.374730, Cucsa.377980, Cucsa.378760, Cucsa.379740, Cucsa.381790, Cucsa.388010, Cucsa.394170, Cucsa.394330,
Cucsa.394740, Cucsa.394750, Cucsa.394770, Cucsa.394830, Cucsa.395950, Cucsa.397290, Cucsa.398130, Cucsa.398290

Regulon: Cucsa.087530 targets
